Organism: Parachlamydia acanthamoebae UV-7, genome GCF_000253035.1 (Chlamydiota); 9 of 16 orthologous groups of one pathway present.

- RsmA, 16S rRNA A1518 and A1519 N6-dimethyltransferase RsmA/KsgA/DIM1 (COG0030; EC 2.1.1.182): PUV_RS10370 (WP_006342144.1, 282 aa)
  adenosine(1518)/adenosine(1519) in 16S rRNA + 4 S-adenosyl-L-methionine = N(6)-dimethyladenosine(1518)/N(6)-dimethyladenosine(1519) in 16S rRNA + 4 S-adenosyl-L-homocysteine + 4 H(+)
- RsmB, 16S rRNA C967 or C1407 C5-methylase, RsmB/RsmF family (COG0144; EC 2.1.1.176): PUV_RS00590 (WP_006341520.1, 417 aa), PUV_RS10805 (WP_232503209.1, 365 aa)
  cytidine(967) in 16S rRNA + S-adenosyl-L-methionine = 5-methylcytidine(967) in 16S rRNA + S-adenosyl-L-homocysteine + H(+)
- RsmD, 16S rRNA G966 N2-methylase RsmD (COG0742; EC 2.1.1.171): PUV_RS01500 (WP_006340482.1, 196 aa)
  guanosine(966) in 16S rRNA + S-adenosyl-L-methionine = N(2)-methylguanosine(966) in 16S rRNA + S-adenosyl-L-homocysteine + H(+)
- RsmE, 16S rRNA U1498 N3-methylase RsmE (COG1385; EC 2.1.1.193): PUV_RS04815 (WP_006341636.1, 241 aa)
  uridine(1498) in 16S rRNA + S-adenosyl-L-methionine = N(3)-methyluridine(1498) in 16S rRNA + S-adenosyl-L-homocysteine + H(+)
- RmsH, 16S rRNA C1402 N4-methylase RsmH (COG0275; EC 2.1.1.199): PUV_RS09160 (WP_013925282.1, 310 aa)
  cytidine(1402) in 16S rRNA + S-adenosyl-L-methionine = N(4)-methylcytidine(1402) in 16S rRNA + S-adenosyl-L-homocysteine + H(+)
- RsmI, 16S rRNA C1402 (ribose-2'-O) methylase RsmI (COG0313; EC 2.1.1.198): PUV_RS04170 (WP_013924628.1, 278 aa), PUV_RS07670 (WP_006339800.1, 238 aa)
  cytidine(1402) in 16S rRNA + S-adenosyl-L-methionine = 2'-O-methylcytidine(1402) in 16S rRNA + S-adenosyl-L-homocysteine + H(+)
- RsuA, 16S rRNA U516 or 23S rRNA U2605 pseudouridylate synthase RsuA (COG1187; EC 5.4.99.19): PUV_RS03200 (WP_036746211.1, 234 aa)
  uridine(516) in 16S rRNA = pseudouridine(516) in 16S rRNA
- YbeY, 16S rRNA maturation RNase YbeY (COG0319): PUV_RS04865 (WP_006341626.1, 152 aa)
- Tsr3, rRNA processing protein Tsr3, pseudoU aminocarboxypropyltransferase (COG2042; EC 2.5.1.-): PUV_RS08880 (WP_006340150.1, 159 aa)
Not found in this genome: RsmC (COG2813), RsmG (COG0357), RimM (COG0806), IMP4 (COG2136), Nop10 (COG2260), GAR1 (COG3277), RlmE (COG0293)

Pathway or system: 16S rRNA modification.
